One subsystem of EMBL GEMs Amphritea atlantica DSM 18887, a genome-scale metabolic model of Amphritea atlantica DSM 18887: 24 reactions and 2 genes.
The model file names no subsystems; reactions are grouped by the subsystem or pathway that their identifiers have in BiGG, VMH, KEGG or MetaCyc, so a group may be only a fragment of its pathway.

1. 3 Hydroxyacyl ACPCoA Transacylase
   (R)-3-Hydroxydecanoyl-[acyl-carrier protein] + CoA <-> Acyl carrier protein + (R)-Hydroxydecanoyl-CoA  (cytosol)

2. 3 Hydroxyacyl ACPCoA Transacylase
   (R)-3-Hydroxydodecanoyl-[acyl-carrier protein] + CoA <-> Acyl carrier protein + (R)-3-Hydroxydodecanoyl-CoA  (cytosol)

3. 3 Hydroxyacyl ACPCoA Transacylase
   (R)-3-Hydroxytetradecanoyl-[acyl-carrier protein] + CoA <-> Acyl carrier protein + (R)-3-hydroxytetradecanoyl-coa  (cytosol)

4. 3 Hydroxyacyl ACPCoA Transacylase
   (R)-3-Hydroxyhexanoyl-[acyl-carrier protein] + CoA <-> Acyl carrier protein + (R)-Hydroxyhexanoyl-CoA  (cytosol)

5. 3 Hydroxyacyl ACPCoA Transacylase
   (R)-3-Hydroxyoctanoyl-[acyl-carrier protein] + CoA <-> Acyl carrier protein + (R)-Hydroxyoctanoyl-CoA  (cytosol)

6. PHAPC80
   (R)-Hydroxyoctanoyl-CoA + Medium-chain length Polyhydroxyalkanoate growing. -> CoA + C8:0-Medium-chain length Polyhydroxyalkanoate.  (cytosol)
   Genes: WP_091355582.1

7. DPHAPC80
   CoA + C8:0-Medium-chain length Polyhydroxyalkanoate. -> (R)-Hydroxyoctanoyl-CoA + Medium-chain length Polyhydroxyalkanoate growing.  (cytosol)

8. 3R  3 Hydroxyacyl CoANADP oxidoreductase, EC 1.1.1.36
   3-Oxooctanoyl-CoA + H+ + NADPH <-> NADP+ + (R)-Hydroxyoctanoyl-CoA  (cytosol)
   Genes: WP_091358882.1

9. PHAPC100
   (R)-Hydroxydecanoyl-CoA + Medium-chain length Polyhydroxyalkanoate growing. -> CoA + C10:0-Medium-chain length Polyhydroxyalkanoate.  (cytosol)
   Genes: WP_091355582.1

10. DPHAPC100
   CoA + C10:0-Medium-chain length Polyhydroxyalkanoate. -> (R)-Hydroxydecanoyl-CoA + Medium-chain length Polyhydroxyalkanoate growing.  (cytosol)

11. 3R  3 Hydroxyacyl CoANADP oxidoreductase, EC 1.1.1.36
   3-Oxodecanoyl-CoA + H+ + NADPH <-> NADP+ + (R)-Hydroxydecanoyl-CoA  (cytosol)
   Genes: WP_091358882.1

12. PHAPC120
   (R)-3-Hydroxydodecanoyl-CoA + Medium-chain length Polyhydroxyalkanoate growing. -> CoA + C12:0-Medium-chain length Polyhydroxyalkanoate.  (cytosol)
   Genes: WP_091355582.1

13. DPHAPC120
   CoA + C12:0-Medium-chain length Polyhydroxyalkanoate. -> (R)-3-Hydroxydodecanoyl-CoA + Medium-chain length Polyhydroxyalkanoate growing.  (cytosol)

14. R  Hydroxyacyl CoANADP oxidoreductase
   3-Oxododecanoyl-CoA + H+ + NADPH <-> NADP+ + (R)-3-Hydroxydodecanoyl-CoA  (cytosol)
   Genes: WP_091358882.1

15. PHAPC121
   (R)-Hydroxydodecanoyl-5-en-CoA + Medium-chain length Polyhydroxyalkanoate growing. -> CoA + C12:1-Medium-chain length Polyhydroxyalkanoate.  (cytosol)
   Genes: WP_091355582.1

16. DPHAPC121
   CoA + C12:1-Medium-chain length Polyhydroxyalkanoate. -> (R)-Hydroxydodecanoyl-5-en-CoA + Medium-chain length Polyhydroxyalkanoate growing.  (cytosol)

17. PHAPC140
   (R)-3-hydroxytetradecanoyl-coa + Medium-chain length Polyhydroxyalkanoate growing. -> CoA + C14:0-Medium-chain length Polyhydroxyalkanoate.  (cytosol)
   Genes: WP_091355582.1

18. DPHAPC140
   CoA + C14:0-Medium-chain length Polyhydroxyalkanoate. -> (R)-3-hydroxytetradecanoyl-coa + Medium-chain length Polyhydroxyalkanoate growing.  (cytosol)

19. 3R  3 Hydroxyacyl CoANADP oxidoreductase, EC 1.1.1.36
   3-Oxotetradecanoyl-CoA + H+ + NADPH <-> NADP+ + (R)-3-hydroxytetradecanoyl-coa  (cytosol)
   Genes: WP_091358882.1

20. PHAPC141
   (R)-3-hydroxy-cis-myristol-7-eoyl-CoA + Medium-chain length Polyhydroxyalkanoate growing. -> CoA + C14:1-Medium-chain length Polyhydroxyalkanoate.  (cytosol)
   Genes: WP_091355582.1

21. DPHAPC141
   CoA + C14:1-Medium-chain length Polyhydroxyalkanoate. -> (R)-3-hydroxy-cis-myristol-7-eoyl-CoA + Medium-chain length Polyhydroxyalkanoate growing.  (cytosol)

22. PHAPC60
   (R)-Hydroxyhexanoyl-CoA + Medium-chain length Polyhydroxyalkanoate growing. -> CoA + C6:0-Medium-chain length Polyhydroxyalkanoate  (cytosol)
   Genes: WP_091355582.1

23. DPHAPC60
   CoA + C6:0-Medium-chain length Polyhydroxyalkanoate -> (R)-Hydroxyhexanoyl-CoA + Medium-chain length Polyhydroxyalkanoate growing.  (cytosol)

24. 3R  3 Hydroxyacyl CoANADP oxidoreductase, EC 1.1.1.36
   3-Oxohexanoyl-CoA + H+ + NADPH <-> NADP+ + (R)-Hydroxyhexanoyl-CoA  (cytosol)
   Genes: WP_091358882.1

Subsystem: PHAs Metabolism